D-erythroascorbate biosynthesis in Pseudocercospora eumusae

Class: Cofactor biosynthesis. Proteins placed by automatic annotation (unreviewed entries).

Sub-pathway: dehydro-D-arabinono-1,4-lactone from D-arabinose
Step 2 of 2: D-arabinono-1,4-lactone oxidase (EC 1.1.3.37). Genes: AC578_8707 (A0A139HQ93)
  D-arabinono-1,4-lactone + O2 = dehydro-D-arabinono-1,4-lactone + H2O2 + H(+) [RHEA:23756]

Not placed at a step:
Other members. Genes: AC578_5189 (A0A139GW94)
